L-arabinan degradation in Chitinophaga tropicalis

Class: Glycan metabolism. Proteins placed by automatic annotation (unreviewed entries).

Other members. Genes: GO493_06300 (A0A7K1U1G8)
